One subsystem of AGORA2 Porphyromonas asaccharolytica PR426713P I, a genome-scale metabolic model of Porphyromonas asaccharolytica PR426713P I, version 2.01: 7 reactions and 7 genes.
Reactions are grouped by the subsystem they have in other AGORA2 strains.

1. glutamate racemase, EC 5.1.1.3
   D-Glutamate <-> L-glutamate  (cytoplasm)
   Genes: 910312.3.1526.peg

2. 4-aminobutyrate transaminase, EC 2.6.1.19
   4-Aminobutanoate + 2-Oxoglutarate <-> L-glutamate + Succinic semialdehyde  (cytoplasm)

3. ATP:L-glutamate 1-phosphotransferase
   ATP + L-glutamate + H+ <-> ADP + L-Glutamyl 1-phosphate  (cytoplasm)
   Genes: HMPREF9294_RS01565 or WP_004330578.1

4. Glutamate Decarboxylase, EC 4.1.1.15
   L-glutamate + H+ -> 4-Aminobutanoate + CO2  (cytoplasm)
   Genes: WP_004331580.1

5. glutamate dehydrogenase (NADP), EC 1.4.1.4
   L-glutamate + H2O + NADP+ <-> 2-Oxoglutarate + H+ + NADPH + Ammonium  (cytoplasm)
   Genes: 910312.3.297_8.peg

6. L-Glutamate:NADP+ oxidoreductase (transaminating), EC 1.4.1.13
   2 L-glutamate + NADP+ <-> 2-Oxoglutarate + L-glutamine + H+ + NADPH  (cytoplasm)
   Genes: unknown gene and HMPREF9294_RS03425

7. glutamate synthase (NADH2), EC 1.4.1.13
   2-Oxoglutarate + L-glutamine + H+ + NADH -> 2 L-glutamate + NAD+  (cytoplasm)
   Genes: 910312.3.641_2.peg

Subsystem: Glutamate metabolism